Glutathione metabolism in Eremococcus coleocola ACS 139 V Col8
Subsystem of AGORA2 Eremococcus coleocola ACS 139 V Col8, a genome-scale metabolic model of Eremococcus coleocola ACS 139 V Col8, version 2.01. It holds 4 reactions and 5 genes.

- L-cysteinylglycine + H2O => L-cysteine + Glycine in the cytosol. Alanyl Aminopeptidase (Cys-Gly) (EC 3.4.11.1, 3.4.11.2, 3.4.11.23, 3.4.13.-, 3.4.13.18), encoded by HMPREF9257_RS05170 or (HMPREF9257_RS03365 or HMPREF9257_RS02665). Rhea 28786; KEGG R00899; MetaNetX MNXR95828.
- ATP + L-cysteine + L-glutamate => ADP + gamma-L-Glutamyl-L-cysteine + H+ + phosphate in the cytosol. Gamma-Glutamylcysteine Synthetase (EC 6.3.2.2), encoded by HMPREF9257_RS08435. Rhea 13288; KEGG R00894; MetaNetX MNXR100074.
- ATP + gamma-L-Glutamyl-L-cysteine + Glycine => ADP + Reduced glutathione + H+ + phosphate in the cytosol. Glutathione Synthetase (EC 6.3.2.3), encoded by HMPREF9257_RS08435. Rhea 13560; KEGG R00497; MetaNetX MNXR100450.
- 2 Reduced glutathione + NADP+ <=> Oxidized glutathione + H+ + NADPH in the cytosol. glutathione disulfide reductase (EC 1.8.1.7), encoded by HMPREF9257_RS05185. MetaNetX MNXR2826.